# Glycolate and Glyoxylate Degradation (SMP0405975)

Organism: Tannerella forsythia
Category: Metabolite Pathway / Metabolic
Propagated by homology from SMP0000847

## Description
Glycolic acid is introduced into the cytoplasm through either a glycolate / lactate:H+ symporter or a acetate / glycolate transporter. Once inside, glycolic acid reacts with an oxidized electron-transfer flavoprotein through a glycolate oxidase resulting in a reduced acceptor and glyoxylic acid. Glyoxylic acid can also be obtained from the introduction of glyoxylic acid. It can also be obtained from the metabolism of (S)-allantoin. S-allantoin is introduced into the cytoplasm through a purine and pyrimidine transporter(allantoin specific). Once inside, the compound reacts with water through a allantoinase resulting in hydrogen ion and allantoic acid. Allantoic acid then reacts with water and hydrogen ion through a allantoate amidohydrolase resulting in a carbon dioxide, ammonium and S-ureidoglycine. The latter compound reacts with water through a S-ureidoglycine aminohydrolase resulting in ammonium and S-ureidoglycolic acid which in turn reacts with a Ureidoglycolate lyase resulting in urea and glyoxylic acid. Glyoxylic acid can either be metabolized into L-malic acid by a reaction with acetyl-CoA and Water through a malate synthase G which also releases hydrogen ion and Coenzyme A. L-malic acid is then incorporated into the TCA cycle. Glyoxylic acid can also be metabolized by glyoxylate carboligase, releasing a carbon dioxide and tartronate semialdehyde. The latter compound is then reduced by an NADH driven tartronate semialdehyde reductase 2 resulting in glyceric acid. Glyceric acid is phosphorylated by a glycerate kinase 2 resulting in a 3-phosphoglyceric acid. This compound is then integrated into various other pathways: cysteine biosynthesis, serine biosynthesis and glycolysis and pyruvate dehydrogenase.

## Proteins
L-lactate permease; Membrane protein; 6-phosphogluconate dehydrogenase, decarboxylating; Dihydroorotase; Fibronectin; Lipoprotein-releasing system ATP-binding protein LolD; Lactate utilization protein A; Pyruvate dehydrogenase

## Genes in the diagram
EII41_00775

## Compounds and other labels in the diagram
(S)-(+)-allantoin; (S)-Ureidoglycolic acid; 3-Phosphoglyceric acid; Acetyl-CoA; Adenosine diphosphate; Adenosine triphosphate; Allantoic acid; Allantoin; Ammonium; an oxidized electron-transfer flavoprotein ; Carbon dioxide; Coenzyme A; Glyceric acid; Glycolic acid; Glyoxylic acid; Hydrogen Ion; L-Malic acid; NAD; NADH; Protein; Reduced acceptor; S-ureidoglycine; Tartronate semialdehyde; Water